MapMan bin: Protein biosynthesis > translation initiation > mRNA loading > eIF-iso4F unwinding complex > component eIF-iso4G
Species: Sequoiadendron giganteum
Database: MapMan bin assignment (PLAZA 5.0)
Identifier: 17.4.2.4.2
Parent bin: Protein biosynthesis > translation initiation > mRNA loading > eIF-iso4F unwinding complex

Genes assigned to this bin (3):
- SEGI_23117
- SEGI_11597
- SEGI_10819
